Glycine biosynthesis in Ramlibacter henchirensis

Class: Amino-acid biosynthesis. Proteins placed by automatic annotation (unreviewed entries).

Sub-pathway: glycine from L-serine
Step 1 of 1: glycine hydroxymethyltransferase (EC 2.1.2.1). Genes: glyA (EZ313_18075, A0A4Z0BPL2)
  (6R)-5,10-methylene-5,6,7,8-tetrahydrofolate + glycine + H2O = (6S)-5,6,7,8-tetrahydrofolate + L-serine [RHEA:15481]
